Carbohydrate-active enzymes of one genome, by CAZy family (locus or protein name [GenBank protein]).
Glycoside Hydrolases (GH) in 36 proteins; GlycosylTransferases (GT) in 28 proteins; Carbohydrate Esterases (CE) in 2 proteins; Carbohydrate-Binding Modules (CBM) in 9 proteins

GH2
  QEV09_01485 [WZJ34772.1]
  QEV09_01390 [WZJ34753.1]
  QEV09_01435 [WZJ34762.1]
  QEV09_00980 [WZJ34676.1]
  QEV09_09960 (UidA) [WZJ34438.1]
GH3
  QEV09_09950 [WZJ34436.1]
GH4
  QEV09_02585 [WZJ34977.1]
GH13
  QEV09_00280 [WZJ34542.1]
  QEV09_02410 [WZJ34947.1]
  QEV09_01115 [WZJ34701.1]
  QEV09_05140 [WZJ33538.1]
  QEV09_00325 [WZJ34550.1]
  QEV09_05120 [WZJ33534.1]
  QEV09_05315 [WZJ33572.1]
  QEV09_08805 (TreY) [WZJ34220.1]
  QEV09_00285 (TreS) [WZJ34543.1]
GH16
  QEV09_02685 [WZJ34994.1]
  QEV09_03995 [WZJ35244.1]
GH20+CBM32
  QEV09_01395 [WZJ34754.1]
GH29
  QEV09_03615 [WZJ35171.1]
GH31
  QEV09_05310 [WZJ33571.1]
GH33
  QEV09_06520 [WZJ33804.1]
GH36
  QEV09_02705 [WZJ34998.1]
  QEV09_03990 [WZJ35243.1]
GH63
  QEV09_01460 [WZJ34767.1]
GH77
  QEV09_10060 (MalQ) [WZJ34455.1]
GH112
  QEV09_03560 (GnpA) [WZJ35160.1]
GH123
  QEV09_04255 [WZJ35294.1]
GH136
  QEV09_05430 [WZJ33595.1]
GT2
  QEV09_05480 [WZJ33604.1]
  QEV09_05495 [WZJ33607.1]
  QEV09_08430 [WZJ34153.1]
  QEV09_05475 [WZJ33603.1]
  QEV09_10115 [WZJ34463.1]
  QEV09_02530 [WZJ34968.1]
  QEV09_10140 [WZJ34468.1]
  QEV09_05630 [WZJ33632.1]
  QEV09_10125 [WZJ34465.1]
  QEV09_10155 [WZJ34471.1]
  QEV09_05580 [WZJ33623.1]
GT4
  QEV09_10170 [WZJ34474.1]
  QEV09_05535 [WZJ33614.1]
  QEV09_05525 [WZJ33612.1]
  QEV09_05550 [WZJ33617.1]
  QEV09_05590 [WZJ33625.1]
  QEV09_08735 [WZJ34212.1]
  QEV09_08040 (GlgA) [WZJ34086.1]
  QEV09_07140 [WZJ33917.1]
GT28
  QEV09_09370 (MurG) [WZJ34325.1]
GT35
  QEV09_00250 [WZJ34536.1]
GT39
  QEV09_04775 [WZJ35452.1]
GT51
  QEV09_03185 [WZJ35086.1]
  QEV09_02390 [WZJ34944.1]
GT119
  QEV09_09375 [WZJ34326.1]
  QEV09_02995 [WZJ35445.1]
GTnc
  QEV09_05520 [WZJ33611.1]
  QEV09_05575 [WZJ33622.1]
CE9
  QEV09_00560 [WZJ34594.1]
CE14
  QEV09_04975 (McA) [WZJ33508.1]
CBM32+GH101+CBM32
  QEV09_00200 [WZJ34526.1]
CBM32+GH20+CBM32
  QEV09_00195 [WZJ34525.1]
CBM48+GH13
  QEV09_08810 (TreZ) [WZJ34221.1]
  QEV09_00295 (GlgB) [WZJ34545.1]
  QEV09_08800 (GlgX) [WZJ34219.1]
  QEV09_00240 (GlgX) [WZJ34534.1]
CBM50
  QEV09_00680 [WZJ34618.1]
CBM50+CBM50+CBM50+GH23
  QEV09_08945 [WZJ34247.1]

Name of this entry: Trueperella pyogenes 12KM1302.